5-phospho-alpha-D-ribose 1-diphosphate biosynthesis in Alkalilimnicola ehrlichii

Class: Metabolic intermediate biosynthesis. Proteins placed by automatic annotation (unreviewed entries).

Sub-pathway: 5-phospho-alpha-D-ribose 1-diphosphate from D-ribose 5-phosphate (route I)
Step 1 of 1: ribose-phosphate diphosphokinase (EC 2.7.6.1). Genes: prs (CAL65_01115, A0A3E0X3L3)
  D-ribose 5-phosphate + ATP = 5-phospho-alpha-D-ribose 1-diphosphate + AMP + H(+) [RHEA:15609]
